Clusters of the STRING functional association network
Organism: Glycine max
Each line gives the genes, then the name.

A0A0R0GD43, A0A0R0IZ09, A0A0R0J9X6, I1JAC6_SOYBN, I1K5K5_SOYBN, I1KYB6_SOYBN, I1LG98_SOYBN, I1LMQ7_SOYBN, I1LN96_SOYBN, I1M5H3_SOYBN, I1M679_SOYBN, I1MCH7_SOYBN, I1MWB9_SOYBN, I1MYG9_SOYBN, K7K2H1_SOYBN, K7LSN5_SOYBN, K7LZQ2_SOYBN -> Structural constituent of nuclear pore
A0A0R0J9X6, I1K5K5_SOYBN, I1LG98_SOYBN, I1LMQ7_SOYBN, I1LN96_SOYBN, I1M5H3_SOYBN, I1MCH7_SOYBN, I1MWB9_SOYBN, I1MYG9_SOYBN, K7K2H1_SOYBN, K7LSN5_SOYBN -> mRNA transport, and Protein localization to nuclear envelope
I1K5K5_SOYBN, I1M5H3_SOYBN, I1MCH7_SOYBN, I1MYG9_SOYBN, K7LSN5_SOYBN -> Nuclear pore inner ring, and Nuclear pore organization
A0A0R0GD43, A0A0R0IZ09, I1JAC6_SOYBN, I1KYB6_SOYBN, I1M679_SOYBN, K7LZQ2_SOYBN -> Nuclear pore outer ring, and Nucleoporin Nup120/160
LOC100804709, LOC102660515, C6TDQ3_SOYBN, I1K6A5_SOYBN, I1KQB7_SOYBN, I1L8X8_SOYBN, I1M5S3_SOYBN, K7KWK9_SOYBN, K7LNW3_SOYBN, K7MPK3_SOYBN -> Structural constituent of nuclear pore
C6TDQ3_SOYBN, I1KQB7_SOYBN, I1M5S3_SOYBN, K7KWK9_SOYBN, K7LNW3_SOYBN -> Nuclear pore inner ring, and Nup93/Nic96
GLYMA_U004700, LOC100781822, LOC100805318, A0A0R0FYN8, LOC100795045, A0A0R0G3G4, A0A0R0H296, LOC100800747, A0A0R0I6D2, A0A0R0KP31, C6F117_SOYBN, C6SVR8_SOYBN, C6SWG4_SOYBN, C6SWX1_SOYBN, C6SZ18_SOYBN, C6T065_SOYBN, C6T2H2_SOYBN, C6T4Z6_SOYBN, C6T5U0_SOYBN, C6TFG0_SOYBN, C6TLT3_SOYBN, I1J9W0_SOYBN, I1JDH6_SOYBN, I1JM69_SOYBN, I1JZQ6_SOYBN, I1K5K3_SOYBN, I1K6E7_SOYBN, I1KNN1_SOYBN, I1KQ68_SOYBN, I1KQE3_SOYBN, I1L2H4_SOYBN, I1L8S1_SOYBN, I1LE22_SOYBN, I1LGD6_SOYBN, I1LJB4_SOYBN, I1M3W1_SOYBN, I1N6T0_SOYBN, K7K318_SOYBN, K7L3P2_SOYBN, K7MAP3_SOYBN, K7MGQ2_SOYBN, K7MM19_SOYBN, K7N154_SOYBN, RPS13 -> Cytosolic small ribosomal subunit
LOC100802744, A0A0R0HUQ9, A0A0R0LF02, I1KUE9_SOYBN, I1ME64_SOYBN -> Nuclear pore cytoplasmic filaments, and Transcription-dependent tethering of RNA polymerase II gene DNA at nuclear periphery
GLYMA_U004700, LOC100781822, A0A0R0H296, A0A0R0I6D2, A0A0R0KP31, C6F117_SOYBN, C6SWX1_SOYBN, C6SZ18_SOYBN, C6T2H2_SOYBN, C6T4Z6_SOYBN, I1J9W0_SOYBN, I1JZQ6_SOYBN, I1KQ68_SOYBN, I1KQE3_SOYBN, I1LE22_SOYBN, I1LGD6_SOYBN, K7K318_SOYBN, K7L3P2_SOYBN, K7MM19_SOYBN, K7N154_SOYBN, RPS13 -> Cytosolic small ribosomal subunit
LOC100812358, LOC100801379, A0A0R0K544, A0A0R0KIF2, LOC100813067, LOC100809471, LOC100775990, C6TFN5_SOYBN, I1JRJ3_SOYBN, I1K672_SOYBN, I1KAV1_SOYBN, I1KC34_SOYBN, I1KIT0_SOYBN, I1KPN2_SOYBN, I1M5M5_SOYBN, I1NC50_SOYBN, K7K8E5_SOYBN, K7KH93_SOYBN, K7KL62_SOYBN, K7LH21_SOYBN -> Mixed, incl. Ran GTPase, and Interferon alpha/beta signaling
A0A0R0K544, LOC100775990, C6TFN5_SOYBN, I1JRJ3_SOYBN, I1K672_SOYBN, I1KAV1_SOYBN, I1KC34_SOYBN, I1KIT0_SOYBN, I1KPN2_SOYBN, I1M5M5_SOYBN, I1NC50_SOYBN, K7K8E5_SOYBN, K7KL62_SOYBN, K7LH21_SOYBN -> Mixed, incl. Interferon alpha/beta signaling, and Snurportin-1
I1K672_SOYBN, I1KAV1_SOYBN, I1KC34_SOYBN, I1KPN2_SOYBN, K7KL62_SOYBN -> Interferon alpha/beta signaling, and Snurportin-1
A0A0R0K544, LOC100775990, C6TFN5_SOYBN, I1JRJ3_SOYBN, I1NC50_SOYBN, K7K8E5_SOYBN -> RNA nuclear export complex, and Ran GTPase
GLYMA_U004700, LOC100781822, A0A0R0H296, A0A0R0I6D2, C6SWX1_SOYBN, C6SZ18_SOYBN, C6T2H2_SOYBN, C6T4Z6_SOYBN, I1J9W0_SOYBN, I1JZQ6_SOYBN, I1KQ68_SOYBN, I1KQE3_SOYBN, I1LGD6_SOYBN, K7K318_SOYBN, K7L3P2_SOYBN, RPS13 -> Cytosolic small ribosomal subunit
LOC100812358, LOC100801379, A0A0R0KIF2, LOC100813067, LOC100809471, K7KH93_SOYBN -> Exportin-T, and Ran GTPase
A0A0R0KI01, A0A0R0KMV9, I1N2F6_SOYBN, K7KZU4_SOYBN, K7LHJ0_SOYBN, K7LRG9_SOYBN, K7MET7_SOYBN, K7MRI2_SOYBN, K7MT08_SOYBN, K7MZT0_SOYBN -> Exportin-2, C-terminal, and Importin subunit alpha
A0A0R0KMV9, K7KZU4_SOYBN, K7LHJ0_SOYBN, K7MET7_SOYBN, K7MZT0_SOYBN -> Exportin-2, C-terminal, and NLS-bearing protein import into nucleus
LOC100781822, A0A0R0H296, A0A0R0I6D2, C6SWX1_SOYBN, C6SZ18_SOYBN, C6T4Z6_SOYBN, I1J9W0_SOYBN, I1KQE3_SOYBN, K7K318_SOYBN, K7L3P2_SOYBN, RPS13 -> Mostly uncharacterized, incl. Ribosomal protein S30, and Ribosomal protein S15P
C6SWX1_SOYBN, C6SZ18_SOYBN, I1J9W0_SOYBN, I1KQE3_SOYBN, K7L3P2_SOYBN, RPS13 -> Mixed, incl. Ribosomal protein S30, and Ribosomal protein S15P
A0A0R0JR64, LOC106798062, C6T0F8_SOYBN, C6T106_SOYBN, K7KJY0_SOYBN, K7KMH2_SOYBN -> dCTP pyrophosphatase 1
A0A0R0EY43, LOC100815465, A0A0R0HFL6, LOC100780518, A0A0R0J8H1, A0A0R0JK60, A0A0R0JSC0, LOC100806517, A0A0R0KH98, LOC102661011, A0A0R0L5N1, I1JAH7_SOYBN, I1JW11_SOYBN, I1KA76_SOYBN, I1KP59_SOYBN, I1LG13_SOYBN, I1LII4_SOYBN, I1LJ34_SOYBN, I1MA13_SOYBN, I1ME12_SOYBN, I1N1X2_SOYBN, I1N696_SOYBN, K7KN93_SOYBN, K7L2I2_SOYBN, K7LAK2_SOYBN, K7LSG7_SOYBN, K7LSJ2_SOYBN, K7LV57_SOYBN, K7MP93_SOYBN -> Mixed, incl. Exportin-1/5, and MORN repeat
A0A0R0J8H1, A0A0R0JSC0, LOC100806517, A0A0R0KH98, LOC102661011, A0A0R0L5N1, I1JAH7_SOYBN, I1JW11_SOYBN, I1KP59_SOYBN, I1LG13_SOYBN, I1LII4_SOYBN, I1LJ34_SOYBN, I1MA13_SOYBN, I1ME12_SOYBN, K7KN93_SOYBN, K7L2I2_SOYBN, K7LAK2_SOYBN, K7LSG7_SOYBN, K7LSJ2_SOYBN, K7LV57_SOYBN, K7MP93_SOYBN -> Mixed, incl. Exportin-1/5, and MORN repeat
LOC100806517, I1JAH7_SOYBN, I1LG13_SOYBN, I1LII4_SOYBN, I1LJ34_SOYBN, K7LSG7_SOYBN, K7LSJ2_SOYBN, K7MP93_SOYBN -> CRM1 C terminal, and Zygote asymmetric cell division
A0A0R0J8H1, A0A0R0JSC0, A0A0R0KH98, LOC102661011, A0A0R0L5N1, I1KP59_SOYBN -> Mixed, incl. RNA nuclear export complex, and RecQ mediated genome instability protein 1-like, N-terminal helical domain
LOC100780430, A0A0R0FZ83, A0A0R0GIC3, A0A368UHS7, LOC100780767, C6ZHS4_SOYBN, C6ZS19_SOYBN, I1J697_SOYBN, I1JEP5_SOYBN, I1JP19_SOYBN, I1KKH2_SOYBN, K7KGZ3_SOYBN, K7KJS7_SOYBN, K7N067_SOYBN -> Mixed, incl. Hypusine synthesis from eIF5A-lysine, and CRM1 C terminal
LOC100780430, LOC100780767, I1KKH2_SOYBN, K7KJS7_SOYBN, K7N067_SOYBN -> CRM1 C terminal, and Importin-beta, N-terminal domain
C6ZHS4_SOYBN, C6ZS19_SOYBN, I1J697_SOYBN, I1JP19_SOYBN, K7KGZ3_SOYBN -> Peptidyl-lysine modification to peptidyl-hypusine, and CRM1 C terminal
C6TF83_SOYBN, I1L365_SOYBN, I1MLA9_SOYBN, I1MUE0_SOYBN, I1NGU1_SOYBN, K7MXM3_SOYBN -> PAR1 protein, and Short chain dehydrogenase
A0A0R0FBD0, LOC100807910, LOC100801425, C6TCT8_SOYBN, I1JBN4_SOYBN, I1JC37_SOYBN, I1KEF1_SOYBN, I1KFT9_SOYBN, I1LSN3_SOYBN, K7KYF6_SOYBN -> GTPase GIMA/IAN/Toc, and SOUL haem-binding protein
A0A0R0FBD0, LOC100807910, LOC100801425, I1JBN4_SOYBN, I1KEF1_SOYBN -> GTPase GIMA/IAN/Toc, and SOUL haem-binding protein
A0A0R0FGA5, LOC100809084, LOC100794509, A0A0R0G313, A0A0R0GAG1, LOC100800153, A0A0R0GM76, LOC100792089, LOC100817776, A0A0R0JRR1, A0A0R0JUX7, A0A0R0K565, A0A0R0K6L0, A0A0R0LA60, GLYMA_U005100, LOC100801222, A0A368UI89, I1J5E9_SOYBN, I1JIQ1_SOYBN, I1JPA3_SOYBN, I1JY39_SOYBN, I1JYP0_SOYBN, I1JZW7_SOYBN, I1K066_SOYBN, I1K663_SOYBN, I1KAV6_SOYBN, I1KBH5_SOYBN, I1KCK1_SOYBN, I1KPN8_SOYBN, I1LA80_SOYBN, I1M9M2_SOYBN, I1MB97_SOYBN, I1MGD1_SOYBN, I1MHC3_SOYBN, I1MHD7_SOYBN, I1MHD8_SOYBN, I1MTL3_SOYBN, I1MUE4_SOYBN, I1MUK6_SOYBN, I1MXT0_SOYBN, I1N9X3_SOYBN, K7K646_SOYBN, K7K8T5_SOYBN, K7KIH0_SOYBN, K7KIW4_SOYBN, K7KKU2_SOYBN, K7KR54_SOYBN, K7KTX1_SOYBN, K7LAS2_SOYBN, K7LBL5_SOYBN, K7LNA2_SOYBN, K7M1I9_SOYBN, K7M3S7_SOYBN, K7MA64_SOYBN, K7MC14_SOYBN, K7MC24_SOYBN, K7MSV4_SOYBN, K7MT07_SOYBN -> Mixed, incl. Protein JINGUBANG-like, and WD repeat-containing protein 86-like
LOC100794509, A0A0R0G313, A0A0R0GAG1, LOC100800153, A0A0R0GM76, LOC100792089, LOC100817776, A0A0R0JRR1, A0A0R0JUX7, A0A0R0K565, A0A0R0K6L0, A0A0R0LA60, LOC100801222, A0A368UI89, I1J5E9_SOYBN, I1JIQ1_SOYBN, I1JPA3_SOYBN, I1JY39_SOYBN, I1JYP0_SOYBN, I1JZW7_SOYBN, I1K066_SOYBN, I1K663_SOYBN, I1KAV6_SOYBN, I1KBH5_SOYBN, I1KCK1_SOYBN, I1KPN8_SOYBN, I1LA80_SOYBN, I1MB97_SOYBN, I1MGD1_SOYBN, I1MHC3_SOYBN, I1MHD7_SOYBN, I1MTL3_SOYBN, I1MUE4_SOYBN, I1MUK6_SOYBN, I1N9X3_SOYBN, K7K646_SOYBN, K7K8T5_SOYBN, K7KIW4_SOYBN, K7KKU2_SOYBN, K7KR54_SOYBN, K7KTX1_SOYBN, K7LAS2_SOYBN, K7LBL5_SOYBN, K7M1I9_SOYBN, K7M3S7_SOYBN, K7MA64_SOYBN, K7MC14_SOYBN, K7MC24_SOYBN, K7MSV4_SOYBN, K7MT07_SOYBN -> Mixed, incl. Protein JINGUBANG-like, and WD repeat-containing protein 86-like
LOC100794509, A0A0R0G313, A0A0R0GAG1, LOC100800153, A0A0R0GM76, LOC100792089, LOC100817776, A0A0R0JRR1, A0A0R0JUX7, A0A0R0K6L0, LOC100801222, I1J5E9_SOYBN, I1JIQ1_SOYBN, I1JPA3_SOYBN, I1JYP0_SOYBN, I1JZW7_SOYBN, I1K663_SOYBN, I1KAV6_SOYBN, I1KBH5_SOYBN, I1KCK1_SOYBN, I1KPN8_SOYBN, I1LA80_SOYBN, I1MB97_SOYBN, I1MGD1_SOYBN, I1MHC3_SOYBN, I1MHD7_SOYBN, I1MTL3_SOYBN, I1MUE4_SOYBN, I1MUK6_SOYBN, I1N9X3_SOYBN, K7K646_SOYBN, K7K8T5_SOYBN, K7KIW4_SOYBN, K7KKU2_SOYBN, K7KR54_SOYBN, K7KTX1_SOYBN, K7LAS2_SOYBN, K7LBL5_SOYBN, K7M1I9_SOYBN, K7MA64_SOYBN, K7MC14_SOYBN, K7MC24_SOYBN, K7MSV4_SOYBN -> Mixed, incl. Protein JINGUBANG-like, and WD repeat-containing protein 86-like
LOC100794509, A0A0R0G313, LOC100800153, A0A0R0GM76, LOC100792089, LOC100817776, A0A0R0JRR1, A0A0R0JUX7, A0A0R0K6L0, LOC100801222, I1J5E9_SOYBN, I1JPA3_SOYBN, I1JYP0_SOYBN, I1JZW7_SOYBN, I1K663_SOYBN, I1KAV6_SOYBN, I1KCK1_SOYBN, I1KPN8_SOYBN, I1LA80_SOYBN, I1MB97_SOYBN, I1MGD1_SOYBN, I1MHC3_SOYBN, I1MHD7_SOYBN, I1MTL3_SOYBN, I1MUE4_SOYBN, I1MUK6_SOYBN, I1N9X3_SOYBN, K7K646_SOYBN, K7K8T5_SOYBN, K7KKU2_SOYBN, K7KR54_SOYBN, K7KTX1_SOYBN, K7LAS2_SOYBN, K7LBL5_SOYBN, K7M1I9_SOYBN, K7MA64_SOYBN, K7MC24_SOYBN -> Mixed, incl. WD repeat-containing protein 86-like, and Protein JINGUBANG-like
LOC100794509, LOC100800153, A0A0R0GM76, LOC100792089, LOC100817776, A0A0R0JRR1, A0A0R0JUX7, A0A0R0K6L0, LOC100801222, I1J5E9_SOYBN, I1JYP0_SOYBN, I1JZW7_SOYBN, I1K663_SOYBN, I1KAV6_SOYBN, I1KCK1_SOYBN, I1KPN8_SOYBN, I1LA80_SOYBN, I1MB97_SOYBN, I1MGD1_SOYBN, I1MHC3_SOYBN, I1MTL3_SOYBN, I1N9X3_SOYBN, K7K646_SOYBN, K7K8T5_SOYBN, K7KKU2_SOYBN, K7KTX1_SOYBN, K7LAS2_SOYBN, K7LBL5_SOYBN, K7M1I9_SOYBN, K7MA64_SOYBN, K7MC24_SOYBN -> Mixed, incl. Transcriptional corepressor LEUNIG-like, and Protein JINGUBANG-like
LOC100794509, LOC100800153, A0A0R0GM76, LOC100792089, A0A0R0JRR1, A0A0R0K6L0, I1J5E9_SOYBN, I1JYP0_SOYBN, I1JZW7_SOYBN, I1KAV6_SOYBN, I1KCK1_SOYBN, I1KPN8_SOYBN, I1LA80_SOYBN, I1MB97_SOYBN, I1MHC3_SOYBN, I1MTL3_SOYBN, K7KKU2_SOYBN, K7LAS2_SOYBN, K7LBL5_SOYBN, K7M1I9_SOYBN, K7MA64_SOYBN -> Mixed, incl. Transcriptional corepressor LEUNIG-like, and WD repeat-containing protein 86-like
LOC100794509, LOC100800153, A0A0R0GM76, A0A0R0JRR1, A0A0R0K6L0, I1J5E9_SOYBN, I1JZW7_SOYBN, I1KAV6_SOYBN, I1LA80_SOYBN, I1MHC3_SOYBN, I1MTL3_SOYBN, K7LBL5_SOYBN, K7MA64_SOYBN -> Mixed, incl. Transcriptional corepressor LEUNIG-like, and WD repeat-containing protein 86-like
A0A0R0GM76, A0A0R0K6L0, I1MHC3_SOYBN, I1MTL3_SOYBN, K7MA64_SOYBN -> Mixed, incl. Regulation of Rab protein signal transduction, and Transcriptional corepressor LEUNIG-like
LOC100800153, A0A0R0JRR1, I1J5E9_SOYBN, I1KAV6_SOYBN, K7LBL5_SOYBN -> Mixed, incl. Transcriptional corepressor LEUNIG-like, and WD repeat-containing protein WDR44/Dgr2
LOC100817776, A0A0R0JUX7, I1K663_SOYBN, I1N9X3_SOYBN, K7KTX1_SOYBN, K7MC24_SOYBN -> Mixed, incl. Protein JINGUBANG-like, and WD repeat-containing protein WDR44/Dgr2
